Ubiquinone and other terpenoid-quinone biosynthesis in Aliivibrio sp.
Subsystem of Aliivibrio_sp__A23_bc67__testmultiplegenomes_RAST_fbamodel_SEED_model (TheMEMOLab/SalmonMicrobialGenomeAtlas_SMGA), a genome-scale metabolic model of Aliivibrio sp.. It holds 17 reactions and 18 genes.
The model file names no subsystems; reactions are grouped by the subsystem or pathway that their identifiers have in BiGG, VMH, KEGG or MetaCyc, so a group may be only a fragment of its pathway.

1. L-Tyrosine:2-oxoglutarate aminotransferase (rxn00527_c0), EC 2.6.1.1, 2.6.1.5, 2.6.1.57
   2-Oxoglutarate + L-Tyrosine ⇌ L-Glutamate + p-hydroxyphenylpyruvate  (cytosol_0)
   Genes: (Aliivibrio_sp._A23_bc67__testmultiplegenomes.RAST.CDS.747 or Aliivibrio_sp._A23_bc67__testmultiplegenomes.RAST.CDS.1377 or Aliivibrio_sp._A23_bc67__testmultiplegenomes.RAST.CDS.3381) or Aliivibrio_sp._A23_bc67__testmultiplegenomes.RAST.CDS.1991

2. chorismate pyruvate-lyase (4-hydroxybenzoate-forming) (rxn00966_c0), EC 4.1.3.40
   Chorismate → Pyruvate + 4-Hydroxybenzoate  (cytosol_0)
   Genes: Aliivibrio_sp._A23_bc67__testmultiplegenomes.RAST.CDS.368

3. solanesyl-diphosphate:4-hydroxybenzoate nonaprenyltransferase (rxn05034_c0), EC 2.5.1.39
   4-Hydroxybenzoate + Solanesyl diphosphate → PPi + H+ + Nonaprenyl-4-hydroxybenzoate  (cytosol_0)
   Genes: Aliivibrio_sp._A23_bc67__testmultiplegenomes.RAST.CDS.369

4. all trans octaprenyl diphosphate 4 hydroxybenzoate 3 octaprenyltransferase (rxn03893_c0), EC 2.5.1.-, 2.5.1.39
   4-Hydroxybenzoate + Farnesylfarnesylgeraniol → PPi + H+ + 3-Octaprenyl-4-hydroxybenzoate  (cytosol_0)
   Genes: Aliivibrio_sp._A23_bc67__testmultiplegenomes.RAST.CDS.369

5. 3 octaprenyl 4 hydroxybenzoate carboxy lyase (rxn03393_c0), EC 4.1.1.-
   H+ + 3-Octaprenyl-4-hydroxybenzoate → CO2 + 2-Octaprenylphenol  (cytosol_0)
   Genes: Aliivibrio_sp._A23_bc67__testmultiplegenomes.RAST.CDS.184

6. rxn03394 (rxn03394_c0), EC 1.14.13.-
   NADPH + O2 + H+ + 2-Octaprenylphenol → H2O + NADP + 2-Octaprenyl-6-hydroxyphenol  (cytosol_0)
   Genes: Aliivibrio_sp._A23_bc67__testmultiplegenomes.RAST.CDS.699

7. S adenosyl L methionine 3 all trans octaprenylbenzene 1 2 diol 2 O methyltransferase (rxn03395_c0), EC 2.1.1.222
   S-Adenosyl-L-methionine + 2-Octaprenyl-6-hydroxyphenol ⇌ S-Adenosyl-homocysteine + H+ + 2-Octaprenyl-6-methoxyphenol  (cytosol_0)
   Genes: Aliivibrio_sp._A23_bc67__testmultiplegenomes.RAST.CDS.1776 or Aliivibrio_sp._A23_bc67__testmultiplegenomes.RAST.CDS.1776

8. 3-demethylubiquinone-9 3-o-methyltransferase (rxn11946_c0), EC 2.1.1.64
   S-Adenosyl-L-methionine + 2-Octaprenyl-3-methyl-5-hydroxy-6-methoxy-1,4-benzoquinone ⇌ S-Adenosyl-homocysteine + H+ + Ubiquinone-8  (cytosol_0)
   Genes: Aliivibrio_sp._A23_bc67__testmultiplegenomes.RAST.CDS.1776 or Aliivibrio_sp._A23_bc67__testmultiplegenomes.RAST.CDS.1776

9. rxn03396 (rxn03396_c0), EC 1.14.13.-
   NADPH + O2 + 2-Octaprenyl-6-methoxyphenol → H2O + NADP + H+ + 2-Octaprenyl-6-methoxy-1,4-benzoquinone  (cytosol_0)
   Genes: Aliivibrio_sp._A23_bc67__testmultiplegenomes.RAST.CDS.698

10. rxn03397_c0, EC 2.1.1.201
   S-Adenosyl-L-methionine + 2-Octaprenyl-6-methoxy-1,4-benzoquinone → S-Adenosyl-homocysteine + H+ + 2-Octaprenyl-3-methyl-6-methoxy-1,4-benzoquinone  (cytosol_0)
   Genes: Aliivibrio_sp._A23_bc67__testmultiplegenomes.RAST.CDS.202

11. 2 Octaprenyl 3 methyl 6 methoxy 1 4 benzoquinone NADPH2 oxygen oxidoreductase (rxn04139_c0), EC 1.14.13.-
   NADPH + O2 + H+ + 2-Octaprenyl-3-methyl-6-methoxy-1,4-benzoquinone → H2O + NADP + 2-Octaprenyl-3-methyl-5-hydroxy-6-methoxy-1,4-benzoquinone  (cytosol_0)
   Genes: Aliivibrio_sp._A23_bc67__testmultiplegenomes.RAST.CDS.2259

12. Chorismate hydroxymutase (rxn01258_c0), EC 5.4.4.2, 5.4.99.6
   Chorismate ⇌ Isochorismate  (cytosol_0)
   Genes: Aliivibrio_sp._A23_bc67__testmultiplegenomes.RAST.CDS.1134 or Aliivibrio_sp._A23_bc67__testmultiplegenomes.RAST.CDS.1134

13. 2 succinyl 5 enolpyruvyl 6 hydroxy 3 cyclohexene 1 carboxylate synthase (rxn11702_c0), EC 2.2.1.9
   2-Oxoglutarate + H+ + Isochorismate → CO2 + 2-Succinyl-5-enolpyruvyl-6-hydroxy-3-cyclohexene-1-carboxylate  (cytosol_0)
   Genes: Aliivibrio_sp._A23_bc67__testmultiplegenomes.RAST.CDS.1135

14. 2-succinyl-6-hydroxy-2,4-cyclohexadiene-1-carboxylate synthase (rxn11703_c0), EC 4.2.99.20
   2-Succinyl-5-enolpyruvyl-6-hydroxy-3-cyclohexene-1-carboxylate → Pyruvate + SHCHC  (cytosol_0)
   Genes: Aliivibrio_sp._A23_bc67__testmultiplegenomes.RAST.CDS.1136

15. 1R 6R 6 hydroxy 2 succinylcyclohexa 2 4 diene 1 carboxylate hydrolyase 2 succinylbenzoate forming (rxn02832_c0), EC 4.2.1.113
   SHCHC → H2O + Succinylbenzoate  (cytosol_0)
   Genes: Aliivibrio_sp._A23_bc67__testmultiplegenomes.RAST.CDS.1138

16. O-Succinylbenzoate:CoA ligase (AMP-forming) (rxn02831_c0), EC 6.2.1.26
   ATP + CoA + Succinylbenzoate → PPi + AMP + H+ + Succinylbenzoyl-CoA  (cytosol_0)
   Genes: Aliivibrio_sp._A23_bc67__testmultiplegenomes.RAST.CDS.1139

17. 4 2 carboxyphenyl 4 oxobutanoyl CoA dehydratase cyclizing (rxn05024_c0), EC 4.1.3.36
   H+ + Succinylbenzoyl-CoA → H2O + 1,4-Dihydroxy-2-naphthoyl-CoA  (cytosol_0)
   Genes: Aliivibrio_sp._A23_bc67__testmultiplegenomes.RAST.CDS.1137

Genes: Aliivibrio_sp._A23_bc67__testmultiplegenomes.RAST.CDS.1776, Aliivibrio_sp._A23_bc67__testmultiplegenomes.RAST.CDS.369, Aliivibrio_sp._A23_bc67__testmultiplegenomes.RAST.CDS.202, Aliivibrio_sp._A23_bc67__testmultiplegenomes.RAST.CDS.1136, Aliivibrio_sp._A23_bc67__testmultiplegenomes.RAST.CDS.747, Aliivibrio_sp._A23_bc67__testmultiplegenomes.RAST.CDS.1377, Aliivibrio_sp._A23_bc67__testmultiplegenomes.RAST.CDS.3381, Aliivibrio_sp._A23_bc67__testmultiplegenomes.RAST.CDS.1991, Aliivibrio_sp._A23_bc67__testmultiplegenomes.RAST.CDS.368, Aliivibrio_sp._A23_bc67__testmultiplegenomes.RAST.CDS.2259, Aliivibrio_sp._A23_bc67__testmultiplegenomes.RAST.CDS.184, Aliivibrio_sp._A23_bc67__testmultiplegenomes.RAST.CDS.1135, Aliivibrio_sp._A23_bc67__testmultiplegenomes.RAST.CDS.1137, Aliivibrio_sp._A23_bc67__testmultiplegenomes.RAST.CDS.699, Aliivibrio_sp._A23_bc67__testmultiplegenomes.RAST.CDS.1139, Aliivibrio_sp._A23_bc67__testmultiplegenomes.RAST.CDS.1134, Aliivibrio_sp._A23_bc67__testmultiplegenomes.RAST.CDS.1138, Aliivibrio_sp._A23_bc67__testmultiplegenomes.RAST.CDS.698